Citrate cycle (TCA cycle) in Arsenicicoccus cauae
Subsystem of 2663847.3 (emmamglass/ProbioticsAndWomensHealth), a genome-scale metabolic model of Arsenicicoccus cauae. It holds 10 reactions and 15 genes.
The model file names no subsystems; reactions are grouped by the subsystem or pathway that their identifiers have in BiGG, VMH, KEGG or MetaCyc, so a group may be only a fragment of its pathway.
Identifiers like ars:ADJ73_09290 are KEGG genes, often of other species, which seem to stand in for this genome's matching genes.

reaction | equation | compartment | EC | gene rule | PMID
rxn28116_c: Pyruvic Carboxylase | H2CO3 + ATP + Pyruvate → ADP + Phosphate + Oxaloacetate + H+ | cytosol | 6.4.1.1 | ars:ADJ73_09290 | -
rxn34245_c: Malate Dehydrogenase (Nad) | NAD + L-Malate ⇌ NADH + Oxaloacetate + H+ | cytosol | 1.1.1.299, 1.1.1.37 | ars:ADJ73_16370 | -
rxn34204_c: Citrate Synthase | H2O + Acetyl-CoA + Oxaloacetate → CoA + H+ + Citrate | cytosol | 2.3.3.1, 2.3.3.16, 2.3.3.3 | ars:ADJ73_00840 or ars:ADJ73_02645 | -
rxn33231_c: Aconitate Hydratase | Citrate ⇌ H2O + cis-Aconitate | cytosol | 4.2.1.3, 4.2.1.4 | ars:ADJ73_13255 | -
rxn34304_c: Aconitate Hydratase, Cytoplasmic, Putative / Citrate Hydro-Lyase/Aconitase, Putative | cis-Aconitate + H2O ⇌ Isocitrate | cytosol | 4.2.1.3 | ars:ADJ73_13255 | -
rxn32171_c: Isocitrate:Nadp+ Oxidoreductase | NADP + Isocitrate ⇌ NADPH + H+ + Oxalosuccinate | cytosol | 1.1.1.42 | ars:ADJ73_16335 | -
rxn25051_c: IDH (ambiguous) | Oxalosuccinate + H+ → CO2 + 2-Oxoglutarate | cytosol | 1.1.1.42, 4.1.1.- | ars:ADJ73_16335 | -
rxn33856_c: Fumarate Hydratase | L-Malate ⇌ Fumarate + H2O | cytosol | 4.2.1.2 | ars:ADJ73_12170 or ars:ADJ73_08305 or jte:ASJ30_15025 | -
rxn30643_c: Complex_II | Succinate + Q ⇌ QH2 + Fumarate | cytosol | 1.3.5.1 | caba:SBC2_75270 or ars:ADJ73_00680 or ars:ADJ73_00675 or ars:ADJ73_00670 | -
rxn28991_c: Succinate Thiokinase | ATP + CoA + Succinate ⇌ ADP + Phosphate + Succinyl-CoA | cytosol | 6.2.1.5 | ars:ADJ73_16420 or ars:ADJ73_16415 | -

Genes: ars:ADJ73_09290, ars:ADJ73_12170, ars:ADJ73_08305, jte:ASJ30_15025, ars:ADJ73_13255, ars:ADJ73_16370, ars:ADJ73_16420, ars:ADJ73_16415, caba:SBC2_75270, ars:ADJ73_00680, ars:ADJ73_00675, ars:ADJ73_00670, ars:ADJ73_16335, ars:ADJ73_00840, ars:ADJ73_02645